A KEGG organism pathway
Organism: Ochotona princeps (American pika) (Eukaryotes > Animals > Mammals > Lagomorpha)
The steps and any description are KEGG's general ones. This genome's genes are matched to them by orthology.

Interactions and regulation (reference wiring, genes placed by orthology)
Key: -> activation, -| inhibition, => induced expression, =| repressed expression, --- binding, -+- dissociation, ..> indirect effect, -/- lost interaction, ... state change.
TNF -> TNFRSF1A
TNFRSF1A -> NFKB1/RELA (indirect effect)
NFKB1/RELA => IL6
IL6 -> IL6R
IL6R => SOCS3 (indirect effect)
SOCS3 -| IRS1/IRS2
IRS1/IRS2 -> PIK3CA group (PIK3CA, PIK3CB, PIK3CD, PIK3R1, PIK3R3, PIK3R2)
PIK3CA group -> AKT1/AKT3/AKT2 (indirect effect)
AKT1/AKT3/AKT2 -| GSK3A/GSK3B (phosphorylation)
INS -> INSR
INSR -> IRS1/IRS2
LEP -> LEPR
LEPR -> PRKAA2 group (PRKAA2, PRKAA1, PRKAB2, PRKAB1, PRKAG1, PRKAG3, PRKAG2, 101525509 [PRKAA]) (indirect effect)
D-Glucose -> MLXIP/MLXIPL/MLX
MLXIP/MLXIPL/MLX => PKLR
NR1H3 --- RXRA
the complex of NR1H3 + RXRA => SREBF1
ADIPOQ -> ADIPOR1/ADIPOR2/101518948 [ADIPOR]
ADIPOQ -> PPARA (indirect effect)
ADIPOR1/ADIPOR2/101518948 [ADIPOR] -> PRKAA2 group (indirect effect)
PPARA --- RXRA
Fatty acid -> PPARA; CDC42/101535581 [CDC42]; RAC1/101527518 [RAC1]; TNF; ERN1; EIF2AK3 (indirect effect)
Fatty acid -> FASLG
TNF -> MAPK8/MAPK9/MAPK10 (indirect effect)
MAPK8/MAPK9/MAPK10 -> ITCH (phosphorylation)
ITCH -> CASP8 (indirect effect)
CASP8 -> BID
BID -> 101519014 [CYC] group (101519014 [CYC], 101526617 [CYC], 101527226 [CYC], 105941493 [CYC], 105941968 [CYC]) (indirect effect)
101519014 [CYC] group -> CASP3; CASP7 (indirect effect)
RAC1/101527518 [RAC1] -> MAP3K11
MAP3K11 -> MAPK8/MAPK9/MAPK10 (indirect effect)
MAPK8/MAPK9/MAPK10 -> FOS/JUN
CDC42/101535581 [CDC42] -> MAP3K11
EIF2AK3 phosphorylates EIF2S1
EIF2S1 -> ATF4
ATF4 -> DDIT3
DDIT3 -> BCL2L11
BCL2L11 -> BAX
ERN1 -> TRAF2; XBP1
XBP1 => CEBPA
TRAF2 -> MAP3K5; IKBKB
MAP3K5 -> MAPK8/MAPK9/MAPK10
IKBKB -> NFKB1/RELA
NFKB1/RELA => IL1A/IL1B; TNF
FASLG -> FAS
FAS -> CASP8 (indirect effect)

Genes
NDUFS2 (101516596): NADH dehydrogenase [ubiquinone] iron-sulfur protein 2, mitochondrial [K03935; EC 7.1.1.2]
101516919: NADH dehydrogenase (ubiquinone) 1 alpha/beta subcomplex 1, acyl-carrier protein [K03955]
IKBKB (101517015): inhibitor of nuclear factor kappa-B kinase subunit beta isoform X1 [K07209; EC 2.7.11.10]
NDUFA10 (101517444): NADH dehydrogenase [ubiquinone] 1 alpha subcomplex subunit 10, mitochondrial [K03954]
BAX (101517703): apoptosis regulator BAX [K02159]
101517708: ubiquinol-cytochrome c reductase subunit 7 [K00417]
SDHC (101517745): succinate dehydrogenase cytochrome b560 subunit, mitochondrial isoform X1 [K00236]
101517779: cytochrome c oxidase subunit 7b [K02271]
MLXIP (101517849): MAX-like protein X [K09113]
NDUFB5 (101517919): NADH dehydrogenase [ubiquinone] 1 beta subcomplex subunit 5, mitochondrial isoform X1 [K03961]
PIK3R1 (101517982): phosphatidylinositol 3-kinase regulatory subunit alpha isoform X1 [K02649]
SDHD (101518296): succinate dehydrogenase [ubiquinone] cytochrome b small subunit, mitochondrial isoform X1 [K00237]
NDUFB10 (101518340): NADH dehydrogenase [ubiquinone] 1 beta subcomplex subunit 10 [K03966]
MAPK8 (101518695): mitogen-activated protein kinase 8 [K04440; EC 2.7.11.24]
NDUFA12 (101518780): NADH dehydrogenase [ubiquinone] 1 alpha subcomplex subunit 12 [K11352]
101518948: adiponectin receptor [K07297]
101519014: cytochrome c [K08738]
AKT1 (101519021): RAC-alpha serine/threonine-protein kinase [K04456; EC 2.7.11.1]
101519096: cytochrome c oxidase subunit 7a [K02270]
PIK3CA (101519449): phosphatidylinositol 4,5-bisphosphate 3-kinase catalytic subunit alpha isoform [K00922; EC 2.7.1.153]
101519452: ubiquinol-cytochrome c reductase subunit 9 [K00419]
COXFA4 (101519503): cytochrome c oxidase subunit NDUFA4 [K03948]
101519777: cytochrome c oxidase subunit 6a [K02266]
101519995: cytochrome c oxidase subunit 7b [K02271]
101520130: cytochrome b-c1 complex subunit Rieske, mitochondrial [K00411; EC 7.1.1.8]
PRKAB2 (101520164): 5'-AMP-activated protein kinase subunit beta-2 isoform X1 [K07199]
NDUFB9 (101520490): NADH dehydrogenase [ubiquinone] 1 beta subcomplex subunit 9 isoform X1 [K03965]
MLXIPL (101520662): carbohydrate-responsive element-binding protein isoform X1 [K09113]
IL6R (101520675): interleukin-6 receptor subunit alpha [K05055]
101520891: cytochrome b-c1 complex subunit 1, mitochondrial [K00414]
NDUFS4 (101521307): NADH dehydrogenase [ubiquinone] iron-sulfur protein 4, mitochondrial [K03937]
101521399: cytochrome c oxidase subunit 7a [K02270]
SDHB (101521494): succinate dehydrogenase [ubiquinone] iron-sulfur subunit, mitochondrial isoform X1 [K00235; EC 1.3.5.1]
ATF4 (101521567): cyclic AMP-dependent transcription factor ATF-4 [K04374]
JUN (101521685): transcription factor AP-1 [K04448]
CASP8 (101521762): caspase-8 [K04398; EC 3.4.22.61]
COXFA4L2 (101521864): NADH dehydrogenase [ubiquinone] 1 alpha subcomplex subunit 4-like 2 [K03948]
SOCS3 (101522074): suppressor of cytokine signaling 3 [K04696]
NDUFV2 (101522189): NADH dehydrogenase [ubiquinone] flavoprotein 2, mitochondrial [K03943; EC 7.1.1.2]
NDUFB3 (101522263): NADH dehydrogenase [ubiquinone] 1 beta subcomplex subunit 3 [K03959]
NDUFAB1 (101522479): acyl carrier protein, mitochondrial [K03955]
ADIPOR1 (101522527): adiponectin receptor protein 1 isoform X2 [K07297]
101522576: cytochrome c oxidase subunit 6a [K02266]
101522590: cytochrome c oxidase subunit 8 [K02273]
EIF2S1 (101522715): eukaryotic translation initiation factor 2 subunit 1 [K03237]
101522908: NADH dehydrogenase (ubiquinone) 1 alpha/beta subcomplex 1, acyl-carrier protein [K03955]
101523181: cytochrome c oxidase subunit 6c [K02268]
101523277: cytochrome c oxidase subunit 7a [K02270]
NDUFA11 (101523318): NADH dehydrogenase [ubiquinone] 1 alpha subcomplex subunit 11 [K03956]
NDUFA2 (101523365): NADH dehydrogenase [ubiquinone] 1 alpha subcomplex subunit 2 [K03946]
CEBPA (101523640): CCAAT/enhancer-binding protein alpha [K09055]
NDUFS5 (101523703): NADH dehydrogenase [ubiquinone] iron-sulfur protein 5 [K03938]
NDUFS3 (101524169): NADH dehydrogenase [ubiquinone] iron-sulfur protein 3, mitochondrial [K03936; EC 7.1.1.2]
PRKAB1 (101524207): 5'-AMP-activated protein kinase subunit beta-1 [K07199]
NDUFB6 (101524227): NADH dehydrogenase [ubiquinone] 1 beta subcomplex subunit 6 isoform X1 [K03962]
MAPK11 (101524339): mitogen-activated protein kinase 11 [K04441; EC 2.7.11.24]
101524542: ubiquinol-cytochrome c reductase cytochrome c1 subunit [K00413]
MAPK12 (101524571): mitogen-activated protein kinase 12 isoform X1 [K04441; EC 2.7.11.24]
101524628: cytochrome c oxidase subunit 7a [K02270]
101524631: cytochrome c oxidase subunit 7a [K02270]
MAPK9 (101524844): mitogen-activated protein kinase 9 isoform X1 [K04440; EC 2.7.11.24]
DDIT3 (101525099): DNA damage-inducible transcript 3 protein [K04452]
MAPK14 (101525120): mitogen-activated protein kinase 14 isoform X1 [K04441; EC 2.7.11.24]
NDUFA1 (101525197): NADH dehydrogenase [ubiquinone] 1 alpha subcomplex subunit 1 [K03945]
NDUFC2 (101525285): NADH dehydrogenase [ubiquinone] 1 subunit C2 isoform X1 [K03968]
NDUFC1 (101525361): NADH dehydrogenase [ubiquinone] 1 subunit C1, mitochondrial [K03967]
101525509: serine/threonine protein kinase OSK1-like [K07198; EC 2.7.11.31]
101525514: ubiquinol-cytochrome c reductase subunit 8 [K00418]
TNF (101525561): tumor necrosis factor isoform X2 [K03156]
101525568: ubiquinol-cytochrome c reductase subunit 6 [K00416]
ITCH (101525667): E3 ubiquitin-protein ligase Itchy homolog [K05632; EC 2.3.2.26]
MAPK13 (101525684): mitogen-activated protein kinase 13 [K04441; EC 2.7.11.24]
AKT3 (101525801): RAC-gamma serine/threonine-protein kinase isoform X1 [K04456; EC 2.7.11.1]
FOS (101526067): proto-oncogene c-Fos isoform X1 [K04379]
PRKAG1 (101526129): 5'-AMP-activated protein kinase subunit gamma-1 isoform X1 [K07200]
101526158: cytochrome c oxidase subunit 4 [K02263]
IRS1 (101526197): insulin receptor substrate 1 [K16172]
NDUFA13 (101526271): NADH dehydrogenase [ubiquinone] 1 alpha subcomplex subunit 13 [K11353]
101526415: LOW QUALITY PROTEIN: succinate dehydrogenase [ubiquinone] iron-sulfur subunit, mitochondrial-like [K00235; EC 1.3.5.1]
LEP (101526428): leptin [K05424]
NR1H3 (101526478): oxysterols receptor LXR-alpha isoform X1 [K08536]
101526542: cytochrome c oxidase subunit 7c [K02272]
NDUFB2 (101526600): NADH dehydrogenase [ubiquinone] 1 beta subcomplex subunit 2, mitochondrial [K03958]
101526617: cytochrome c [K08738]
ERN1 (101526751): serine/threonine-protein kinase/endoribonuclease IRE1 [K08852; EC 2.7.11.1, 3.1.26.-]
PPARA (101526820): peroxisome proliferator-activated receptor alpha [K07294]
101526896: cytochrome b-c1 complex subunit 2, mitochondrial [K00415]
IRS2 (101527103): insulin receptor substrate 2 [K07187]
101527226: cytochrome c [K08738]
EIF2AK3 (101527487): eukaryotic translation initiation factor 2-alpha kinase 3 [K08860; EC 2.7.11.1]
101527518: ras-related C3 botulinum toxin substrate 1-like [K04392]
NDUFB11 (101527720): NADH dehydrogenase [ubiquinone] 1 beta subcomplex subunit 11, mitochondrial isoform X2 [K11351]
TRAF2 (101527835): TNF receptor-associated factor 2 isoform X2 [K03173; EC 2.3.2.27]
PIK3R3 (101528030): phosphatidylinositol 3-kinase regulatory subunit gamma isoform X1 [K02649]
101528179: cytochrome c oxidase subunit 7a [K02270]
FASLG (101528266): tumor necrosis factor ligand superfamily member 6 [K04389]
NDUFV1 (101528278): NADH dehydrogenase [ubiquinone] flavoprotein 1, mitochondrial isoform X1 [K03942; EC 7.1.1.2]
CASP7 (101528295): caspase-7 [K04397; EC 3.4.22.60]
NDUFB1 (101528550): NADH dehydrogenase [ubiquinone] 1 beta subcomplex subunit 1 [K03957]
FAS (101528938): tumor necrosis factor receptor superfamily member 6 [K04390]
IL1B (101529213): interleukin-1 beta [K04519]
101529489: cytochrome c oxidase subunit 7a [K02270]
GSK3A (101529497): glycogen synthase kinase-3 alpha [K08822; EC 2.7.11.26]
PRKAA2 (101529543): 5'-AMP-activated protein kinase catalytic subunit alpha-2 [K07198; EC 2.7.11.31]
101529724: cytochrome c oxidase subunit 5a [K02264]
NDUFA9 (101529815): NADH dehydrogenase [ubiquinone] 1 alpha subcomplex subunit 9, mitochondrial [K03953]
NDUFS8 (101529822): NADH dehydrogenase [ubiquinone] iron-sulfur protein 8, mitochondrial [K03941; EC 7.1.1.2]
MLX (101529831): max-like protein X isoform X1 [K09113]
101529904: transforming growth factor beta-1 proprotein-like [K13375]
BCL2L11 (101529966): bcl-2-like protein 11 isoform X1 [K16341]
101529981: cytochrome c oxidase subunit 7b [K02271]
RELA (101530066): transcription factor p65 [K04735]
101530187: cytochrome c oxidase subunit 4 [K02263]
BID (101530204): LOW QUALITY PROTEIN: BH3-interacting domain death agonist [K04726]
PRKAG3 (101530247): 5'-AMP-activated protein kinase subunit gamma-3 [K07200]
TNFRSF1A (101530319): tumor necrosis factor receptor superfamily member 1A [K03158]
MAP3K5 (101530376): mitogen-activated protein kinase kinase kinase 5 [K04426; EC 2.7.11.25]
NDUFB8 (101530589): NADH dehydrogenase [ubiquinone] 1 beta subcomplex subunit 8, mitochondrial [K03964]
RXRA (101530642): retinoic acid receptor RXR-alpha isoform X2 [K08524]
MAP3K11 (101530811): mitogen-activated protein kinase kinase kinase 11 [K04419; EC 2.7.11.25]
INSR (101530887): insulin receptor [K04527; EC 2.7.10.1]
101530924: LOW QUALITY PROTEIN: cytochrome b-c1 complex subunit Rieske, mitochondrial-like [K00411; EC 7.1.1.8]
IL6 (101531329): interleukin-6 precursor [K05405]
MAPK10 (101531453): mitogen-activated protein kinase 10 isoform X1 [K04440; EC 2.7.11.24]
NFKB1 (101531611): LOW QUALITY PROTEIN: nuclear factor NF-kappa-B p105 subunit [K02580]
101531621: cytochrome c oxidase subunit 6b [K02267]
CASP3 (101531640): caspase-3 isoform X1 [K02187; EC 3.4.22.56]
PIK3R2 (101532354): phosphatidylinositol 3-kinase regulatory subunit beta [K02649]
RAC1 (101532428): ras-related C3 botulinum toxin substrate 1 [K04392]
CDC42 (101532470): cell division control protein 42 homolog isoform X1 [K04393]
101532509: cytochrome P450 2E1 isoform X1 [K07415; EC 1.14.14.-]
NDUFB4 (101532825): NADH dehydrogenase [ubiquinone] 1 beta subcomplex subunit 4 [K03960]
ADIPOR2 (101532910): adiponectin receptor protein 2 [K07297]
PIK3CB (101533024): phosphatidylinositol 4,5-bisphosphate 3-kinase catalytic subunit beta isoform [K00922; EC 2.7.1.153]
SDHA (101533139): succinate dehydrogenase [ubiquinone] flavoprotein subunit, mitochondrial isoform X1 [K00234; EC 1.3.5.1]
101533286: ubiquinol-cytochrome c reductase subunit 10 [K00420]
AKT2 (101533296): RAC-beta serine/threonine-protein kinase [K04456; EC 2.7.11.1]
TGFB1 (101533379): transforming growth factor beta-1 proprotein [K13375]
ADIPOQ (101533464): adiponectin [K07296]
101533664: cytochrome c oxidase subunit 7b [K02271]
GSK3B (101533693): glycogen synthase kinase-3 beta isoform X1 [K03083; EC 2.7.11.26]
PPARG (101533802): peroxisome proliferator-activated receptor gamma isoform X1 [K08530]
PIK3CD (101533851): phosphatidylinositol 4,5-bisphosphate 3-kinase catalytic subunit delta isoform isoform X3 [K00922; EC 2.7.1.153]
INS (101533865): insulin [K04526]
IL1A (101534324): interleukin-1 alpha [K04383]
NDUFA3 (101534341): NADH dehydrogenase [ubiquinone] 1 alpha subcomplex subunit 3 [K03947]
PKLR (101534803): pyruvate kinase PKLR [K12406; EC 2.7.1.40]
NDUFA8 (101535063): NADH dehydrogenase (ubiquinone) 1 alpha subcomplex subunit 8 [K03952]
101535108: cytochrome c oxidase subunit 7c [K02272]
PRKAG2 (101535143): 5'-AMP-activated protein kinase subunit gamma-2 isoform X1 [K07200]
101535381: cytochrome c oxidase subunit 5b [K02265]
101535581: cell division control protein 42 homolog [K04393]
NDUFA6 (101535622): NADH dehydrogenase [ubiquinone] 1 alpha subcomplex subunit 6 isoform X2 [K03950]
NDUFS1 (101535652): NADH-ubiquinone oxidoreductase 75 kDa subunit, mitochondrial isoform X1 [K03934; EC 7.1.1.2]
CXCL8 (101535726): interleukin-8 [K10030]
NDUFS6 (101535733): NADH dehydrogenase [ubiquinone] iron-sulfur protein 6, mitochondrial [K03939]
101535821: cytochrome c oxidase subunit 7b [K02271]
NDUFA5 (101535919): NADH dehydrogenase [ubiquinone] 1 alpha subcomplex subunit 5 isoform X1 [K03949]
PRKAA1 (101536083): 5'-AMP-activated protein kinase catalytic subunit alpha-1 isoform X1 [K07198; EC 2.7.11.31]
LEPR (101536261): leptin receptor isoform X1 [K05062]
101536286: NADH dehydrogenase (ubiquinone) 1 alpha subcomplex subunit 4 [K03948]
101536307: cytochrome c oxidase subunit 8 [K02273]
NDUFS7 (101536539): NADH dehydrogenase [ubiquinone] iron-sulfur protein 7, mitochondrial [K03940; EC 7.1.1.2]
SREBF1 (101536639): sterol regulatory element-binding protein 1 isoform X1 [K07197]
XBP1 (101536694): LOW QUALITY PROTEIN: X-box-binding protein 1 [K09027]
COX7A2L (101536738): cytochrome c oxidase subunit 7a [K02270]
105941493: cytochrome c [K08738]
105941651: NADH dehydrogenase (ubiquinone) 1 beta subcomplex subunit 1 [K03957]
105941765: cytochrome c oxidase subunit 7c [K02272]
105941968: cytochrome c [K08738]
105942350: cytochrome c oxidase subunit 6b [K02267]
NDUFA7 (105942376): NADH dehydrogenase [ubiquinone] 1 alpha subcomplex subunit 7 [K03951]
105942600: NADH dehydrogenase (ubiquinone) 1 alpha subcomplex subunit 5 [K03949]
COX1 (2717275): cytochrome c oxidase subunit I [K02256; EC 7.1.1.9]
COX2 (2717276): cytochrome c oxidase subunit II [K02261]
COX3 (2717277): cytochrome c oxidase subunit III [K02262]
CYTB (2717279): cytochrome b [K00412]

Compounds on the reference map, across all species
D-Glucose; Fatty acid

This pathway is Non-alcoholic fatty liver disease - Ochotona princeps (American pika).
KEGG pathway opi04932
Class: Human Diseases > Endocrine and metabolic disease

Non-alcoholic fatty liver disease (NAFLD) represents a spectrum ranging from simple steatosis to more severe steatohepatitis with hepatic inflammation and fibrosis, known as nonalcoholic steatohepatitis (NASH). NASH may further lead to cirrhosis and hepatocellular carcinoma (HCC). This map shows a stage-dependent progression of NAFLD. In the first stage of NAFLD, excess lipid accumulation has been demonstrated. The main cause is the induction of insulin resistance, which leads to a defect in insulin suppression of free fatty acids (FAAs) disposal. In addition, two transcription factors, SREBP-1c and PPAR-alpha, activate key enzymes of lipogenesis and increase the synthesis of FAAs in liver. In the second stage, as a consequence of the progression to NASH, the production of reactive oxygen species (ROS) is enhanced due to oxidation stress through mitochondrial beta-oxidation of fatty acids and endoplamic reticulum (ER) stress, leading to lipid peroxidation. The lipid peroxidation can further cause the production of cytokines (Fas ligand, TNF-alpha, IL-8 and TGF), promoting cell death, inflammation and fibrosis. The activation of JNK, which is induced by ER stress, TNF-alpha and FAAs, is also associated with NAFLD progression. Increased JNK promotes cytokine production and initiation of HCC.

Diseases
Non-alcoholic fatty liver disease (H01333)

Related pathways
Fatty acid biosynthesis; Oxidative phosphorylation; PPAR signaling pathway; Protein processing in endoplasmic reticulum; PI3K-Akt signaling pathway; Apoptosis; TNF signaling pathway; Adipocytokine signaling pathway; Type II diabetes mellitus
